FMN biosynthesis in Lutzomyia longipalpis

Class: Cofactor biosynthesis. Proteins placed by automatic annotation (unreviewed entries).

Other members. Genes: LLOJ007390 (A0A1B0CR92)
